cholesterol biosynthesis II (via 24,25-dihydrolanosterol) in Penicillium coprophilum
Subsystem of Pcoprophilum (Penicillium-GEMs), a genome-scale metabolic model of Penicillium coprophilum. It holds 3 reactions and 3 genes.
The model file names no subsystems; reactions are grouped by the subsystem or pathway that their identifiers have in BiGG, VMH, KEGG or MetaCyc, so a group may be only a fragment of its pathway.

- zymostenol -> lathosterol in the CCO-CYTOSOL. no name ENZRXN66-4142, encoded by PENSP1T00000005232.
- oxygen + 2 H+ + 2 a ferrocytochrome b5 + lathosterol -> 7-dehydrocholesterol + 2 a ferricytochrome b5 + 2 H2O in the CCO-CYTOSOL. no name ENZRXN66-4101, encoded by PENSP1T00000006899.
- H+ + 4,4-dimethyl-5-alpha-cholesta-8,14-dien-3-beta-ol + NADPH -> NADP+ + 4,4-dimethyl-5alpha-cholesta-8-en-3-beta-ol in the CCO-CYTOSOL. no name ENZRXN66-4131, encoded by PENSP1T00000008014.

Genes: PENSP1T00000006899, PENSP1T00000005232, PENSP1T00000008014